# Carbapenem biosynthesis - Nitrosococcus watsonii
KEGG pathway nwa00332
Organism: Nitrosococcus watsonii (Prokaryotes > Bacteria > other Gammaproteobacteria > Nitrosococcus)
The steps and any description are KEGG's general ones. This genome's genes are matched to them by orthology.
Class: Metabolism > Biosynthesis of other secondary metabolites

[Reactions]
  L-Glutamate => L-Glutamyl 5-phosphate. ATP + L-Glutamate <=> ADP + L-Glutamyl 5-phosphate (R00239, EC 2.7.2.11). Catalysed by glutamate 5-kinase: Nwat_3087.
  L-Glutamyl 5-phosphate => L-Glutamate 5-semialdehyde. L-Glutamate 5-semialdehyde + Orthophosphate + NADP+ <=> L-Glutamyl 5-phosphate + NADPH + H+ (R03313, EC 1.2.1.41). Catalysed by glutamate-5-semialdehyde dehydrogenase: Nwat_0454.
